EMBL GEMs Lactobacillus parafarraginis DSM 18390 JCM 14109: Histidine metabolism
Organism: Lactobacillus parafarraginis DSM 18390 JCM 14109
12 reactions and 13 genes.
The model file names no subsystems; reactions are grouped by the subsystem or pathway that their identifiers have in BiGG, VMH, KEGG or MetaCyc, so a group may be only a fragment of its pathway.

1. Allantoate amidinohydrolase  reversible (ALLTAHr), EC 3.5.3.4
   Allantoate + H2O <=> (-)-Ureidoglycolate + Urea  (cytosol)
   Genes: WP_054735063.1

2. N-Formyl-L-glutamate amidohydrolase (NFORGLUAH), EC 3.5.1.68
   H2O + N-Formyl-L-glutamate => Formate + L-Glutamate + 2 H+  (cytosol)
   Genes: WP_054735802.1

3. Histidinol-phosphate transaminase (HSTPT), EC 2.6.1.9
   L-Glutamate + 3-(Imidazol-4-yl)-2-oxopropyl phosphate => 2-Oxoglutarate + L-Histidinol phosphate  (cytosol)
   Genes: WP_054735245.1

4. Histidinol-phosphatase (HISTP), EC 3.1.3.15
   H2O + L-Histidinol phosphate => L-Histidinol + Phosphate  (cytosol)
   Genes: WP_054733788.1

5. Histidinol dehydrogenase (HISTD), EC 1.1.1.23
   H2O + L-Histidinol + 2 NAD+ => 3 H+ + L-Histidine + 2 NADH  (cytosol)

6. Phosphoribosylpyrophosphate synthetase (PRPPS), EC 2.7.6.1
   ATP + Alpha-D-Ribose 5-phosphate <=> AMP + H+ + 5-Phospho-alpha-D-ribose 1-diphosphate  (cytosol)
   Genes: WP_008210752.1 or WP_054733007.1

7. ATP phosphoribosyltransferase (ATPPRT), EC 2.4.2.17
   ATP + 5-Phospho-alpha-D-ribose 1-diphosphate => Diphosphate + 1-(5-Phosphoribosyl)-ATP  (cytosol)
   Genes: WP_008210769.1

8. Phosphoribosyl-ATP pyrophosphatase (PRATPP), EC 3.6.1.31
   H2O + 1-(5-Phosphoribosyl)-ATP => H+ + Diphosphate + 1-(5-Phosphoribosyl)-AMP  (cytosol)
   Genes: WP_008210759.1 or WP_082402592.1

9. Phosphoribosyl-AMP cyclohydrolase (PRAMPC), EC 3.5.4.19
   H2O + 1-(5-Phosphoribosyl)-AMP => 1-(5-Phosphoribosyl)-5-[(5-phosphoribosylamino)methylideneamino]imidazole-4-carboxamide  (cytosol)
   Genes: WP_082402592.1

10. 1-(5-phosphoribosyl)-5-[(5-phosphoribosylamino)methylideneamino)imidazole-4-carboxamide isomerase (PRMICI), EC 5.3.1.16
   1-(5-Phosphoribosyl)-5-[(5-phosphoribosylamino)methylideneamino]imidazole-4-carboxamide <=> 5-[(5-phospho-1-deoxyribulos-1-ylamino)methylideneamino]-1-(5-phosphoribosyl)imidazole-4-carboxamide  (cytosol)
   Genes: WP_054733434.1

11. Imidazole-glycerol-3-phosphate synthase (IG3PS), EC 4.1.3.-
   L-Glutamine + 5-[(5-phospho-1-deoxyribulos-1-ylamino)methylideneamino]-1-(5-phosphoribosyl)imidazole-4-carboxamide => 5-Amino-1-(5-Phospho-D-ribosyl)imidazole-4-carboxamide + D-erythro-1-(Imidazol-4-yl)glycerol 3-phosphate + L-Glutamate + H+  (cytosol)
   Genes: WP_054733432.1 and WP_054733437.1

12. Imidazoleglycerol-phosphate dehydratase (IGPDH), EC 4.2.1.19
   D-erythro-1-(Imidazol-4-yl)glycerol 3-phosphate => H2O + 3-(Imidazol-4-yl)-2-oxopropyl phosphate  (cytosol)
   Genes: WP_054733429.1

Genes: WP_054735063.1, WP_008210769.1, WP_054733788.1, WP_054735245.1, WP_054733432.1, WP_054733437.1, WP_054733429.1, WP_054735802.1, WP_082402592.1, WP_008210759.1, WP_054733434.1, WP_008210752.1, WP_054733007.1